# Protein biosynthesis > aminoacyl-tRNA synthetase activities > leucine-tRNA ligase

Organism: Physcomitrium patens
Source: MapMan bin assignment (MapMan store resource 542)

Genes assigned to this bin (3):
- pp3c1_8463v3.1
- pp3c1_8450v3.1
- pp3c7_13710v3.1

Identifier: 17.2.12
Parent bin: Protein biosynthesis > aminoacyl-tRNA synthetase activities
